Regulon: maker-scaffold6041-augustus-gene-0.16 targets (part 3 of 8)
Species: Eragrostis tef
Database: PlantRegMap
Method: promoter scan with the factor's binding motif, no further support

Genes with the motif in their promoter, continued:
augustus_masked-scaffold1667-abinit-gene-0.1, augustus_masked-scaffold13669-abinit-gene-0.0, maker-scaffold2079-snap-gene-1.36, maker-scaffold8746-snap-gene-0.27, maker-scaffold4647-augustus-gene-0.24, maker-scaffold5160-snap-gene-0.42, maker-scaffold372-augustus-gene-3.31, maker-scaffold7054-snap-gene-0.6, snap_masked-scaffold2117-abinit-gene-0.9, augustus_masked-scaffold2112-abinit-gene-2.5, maker-scaffold4564-augustus-gene-0.35, maker-scaffold1279-augustus-gene-0.19, maker-scaffold396-snap-gene-0.39, maker-scaffold293-augustus-gene-0.50, maker-scaffold7842-augustus-gene-2.40, augustus_masked-scaffold467-abinit-gene-0.3, maker-scaffold2737-augustus-gene-1.37, augustus_masked-scaffold269-abinit-gene-0.14, maker-scaffold732-augustus-gene-0.22, maker-scaffold6042-snap-gene-0.45, maker-scaffold12706-snap-gene-0.53, maker-scaffold5165-augustus-gene-0.16, augustus_masked-scaffold4106-abinit-gene-1.15, maker-scaffold588-augustus-gene-0.32, maker-scaffold8623-augustus-gene-0.52,
maker-scaffold4636-augustus-gene-1.43, maker-scaffold2848-augustus-gene-0.26, maker-scaffold8257-snap-gene-0.19, augustus_masked-scaffold5089-abinit-gene-1.7, maker-scaffold8-snap-gene-0.60, snap_masked-scaffold15065-abinit-gene-0.7, maker-scaffold12697-augustus-gene-0.16, snap_masked-scaffold3522-abinit-gene-1.42, maker-scaffold5579-snap-gene-0.22, maker-scaffold1433-snap-gene-3.34, snap_masked-scaffold3141-abinit-gene-0.11, maker-scaffold7030-snap-gene-0.54, maker-scaffold3308-snap-gene-1.33, augustus_masked-scaffold1770-abinit-gene-1.5, maker-scaffold11651-augustus-gene-0.15, snap_masked-scaffold12988-abinit-gene-0.10, maker-scaffold4996-snap-gene-0.7, maker-scaffold2389-augustus-gene-0.30, maker-scaffold555-snap-gene-1.56, maker-scaffold1720-augustus-gene-0.32, maker-scaffold2744-snap-gene-0.25, maker-scaffold7245-snap-gene-0.44, maker-scaffold4342-augustus-gene-2.15, snap_masked-scaffold526-abinit-gene-2.22, augustus_masked-scaffold8604-abinit-gene-0.4,
maker-scaffold2813-augustus-gene-0.23, maker-scaffold1464-augustus-gene-0.50, maker-scaffold5789-augustus-gene-0.27, maker-scaffold5286-snap-gene-0.68, maker-scaffold5850-snap-gene-0.12, augustus_masked-scaffold2530-abinit-gene-0.2, maker-scaffold5823-augustus-gene-0.14, maker-scaffold2138-snap-gene-1.32, maker-scaffold1728-snap-gene-0.42, maker-scaffold6829-augustus-gene-0.32, augustus_masked-scaffold1239-abinit-gene-0.6, maker-scaffold4435-augustus-gene-0.39, maker-scaffold1607-augustus-gene-0.40, maker-scaffold7178-snap-gene-0.22, maker-scaffold5345-snap-gene-1.36, maker-scaffold7167-augustus-gene-1.13, maker-scaffold7685-snap-gene-0.21, snap_masked-scaffold2422-abinit-gene-1.30, maker-scaffold8367-augustus-gene-0.26, maker-scaffold2025-snap-gene-2.47, snap_masked-scaffold5339-abinit-gene-0.24, snap_masked-scaffold684-abinit-gene-1.8, maker-scaffold4230-augustus-gene-0.26, maker-scaffold404-augustus-gene-2.39, maker-scaffold10879-snap-gene-0.37,
snap_masked-scaffold3803-abinit-gene-0.24, maker-scaffold5193-snap-gene-0.45, augustus_masked-scaffold5486-abinit-gene-2.17, snap_masked-scaffold2140-abinit-gene-0.10, maker-scaffold18-snap-gene-0.30, maker-scaffold4701-snap-gene-0.34, snap_masked-scaffold1303-abinit-gene-0.16, maker-scaffold9972-augustus-gene-0.48, maker-scaffold7530-snap-gene-0.25, maker-scaffold2312-snap-gene-1.57, maker-scaffold2461-augustus-gene-0.27, augustus_masked-scaffold2443-abinit-gene-3.5, maker-scaffold5347-augustus-gene-0.27, maker-scaffold1757-augustus-gene-1.49, maker-scaffold3328-augustus-gene-0.23, maker-scaffold4451-augustus-gene-0.20, augustus_masked-scaffold2814-abinit-gene-0.6, maker-scaffold1208-augustus-gene-1.19, maker-scaffold8973-augustus-gene-0.28, maker-scaffold2566-snap-gene-1.69, maker-scaffold5731-augustus-gene-0.38, maker-scaffold1344-snap-gene-1.54, augustus_masked-scaffold5926-abinit-gene-1.6, maker-scaffold4599-snap-gene-1.47, maker-scaffold55-augustus-gene-1.34,
maker-scaffold4654-snap-gene-0.31, maker-scaffold1750-snap-gene-1.40, maker-scaffold781-snap-gene-1.40, maker-scaffold5373-augustus-gene-1.36, maker-scaffold5600-snap-gene-0.44, augustus_masked-scaffold3795-abinit-gene-1.2, maker-scaffold4078-augustus-gene-0.16, augustus_masked-scaffold6425-abinit-gene-3.1, maker-scaffold1037-augustus-gene-0.30, maker-scaffold4647-snap-gene-0.34, snap_masked-scaffold663-abinit-gene-0.10, maker-scaffold1065-augustus-gene-0.40, maker-scaffold4351-augustus-gene-1.7, maker-scaffold4627-augustus-gene-2.24, maker-scaffold2913-augustus-gene-1.29, maker-scaffold13848-snap-gene-0.11, maker-scaffold3074-augustus-gene-0.34, snap_masked-C8517789-abinit-gene-0.4, maker-scaffold1040-snap-gene-0.27, maker-scaffold6812-augustus-gene-0.27, maker-scaffold5353-snap-gene-0.36, maker-scaffold2913-snap-gene-1.39, maker-scaffold5854-augustus-gene-0.37, augustus_masked-scaffold4359-abinit-gene-2.1, maker-scaffold2928-snap-gene-0.27,
maker-scaffold3569-snap-gene-1.30, maker-scaffold2975-snap-gene-3.39, maker-scaffold9234-snap-gene-0.30, maker-scaffold1389-augustus-gene-0.36, maker-scaffold205-augustus-gene-0.9, maker-scaffold5752-snap-gene-0.24, maker-scaffold7114-snap-gene-0.31, snap_masked-scaffold5426-abinit-gene-0.20, maker-scaffold11238-augustus-gene-0.8, maker-scaffold4892-augustus-gene-0.43, maker-scaffold2917-augustus-gene-0.30, augustus_masked-scaffold8123-abinit-gene-0.10, snap_masked-scaffold3774-abinit-gene-2.11, maker-scaffold735-augustus-gene-0.43, maker-scaffold8510-snap-gene-0.17, maker-scaffold2914-snap-gene-0.29, maker-scaffold525-augustus-gene-3.36, snap_masked-scaffold692-abinit-gene-1.13, maker-scaffold18173-snap-gene-0.19, maker-scaffold6217-augustus-gene-0.19, maker-scaffold306-augustus-gene-1.45, snap_masked-scaffold6231-abinit-gene-0.20, maker-scaffold5210-snap-gene-0.32, maker-scaffold5524-snap-gene-1.60, maker-scaffold2557-augustus-gene-0.24,
maker-scaffold1327-snap-gene-0.31, snap_masked-scaffold660-abinit-gene-0.10, maker-scaffold6975-augustus-gene-0.15, maker-scaffold1639-snap-gene-1.23, maker-scaffold156-augustus-gene-0.21, maker-scaffold13114-augustus-gene-0.9, snap_masked-scaffold1662-abinit-gene-0.26, maker-scaffold3643-snap-gene-0.32, maker-scaffold3349-augustus-gene-0.36, maker-scaffold5929-snap-gene-0.34, maker-scaffold5440-snap-gene-0.32, maker-scaffold906-snap-gene-1.29, maker-scaffold4328-augustus-gene-0.9, maker-scaffold4730-augustus-gene-1.25, maker-scaffold746-snap-gene-0.55, maker-scaffold2199-augustus-gene-0.29, maker-scaffold1046-augustus-gene-0.23, maker-scaffold2085-snap-gene-1.39, maker-scaffold10948-snap-gene-0.32, maker-scaffold1479-snap-gene-0.48, snap_masked-scaffold6375-abinit-gene-0.5, augustus_masked-scaffold3705-abinit-gene-3.12, snap_masked-scaffold2411-abinit-gene-0.7, snap_masked-scaffold3070-abinit-gene-0.11, maker-scaffold1654-snap-gene-0.39,
maker-scaffold6153-snap-gene-0.55, maker-scaffold2991-snap-gene-0.35, maker-scaffold1156-snap-gene-2.36, maker-scaffold6855-snap-gene-0.16, maker-scaffold1996-augustus-gene-1.40, maker-scaffold8012-snap-gene-0.34, maker-scaffold5535-augustus-gene-0.14, maker-scaffold1931-augustus-gene-0.41, maker-scaffold3705-augustus-gene-3.47, maker-scaffold3730-augustus-gene-0.42, snap_masked-scaffold4406-abinit-gene-0.17, snap_masked-scaffold7079-abinit-gene-0.17, snap_masked-scaffold10161-abinit-gene-0.17, snap_masked-scaffold3213-abinit-gene-1.18, maker-scaffold3829-augustus-gene-0.46, augustus_masked-scaffold598-abinit-gene-0.9, snap_masked-scaffold11546-abinit-gene-0.24, maker-scaffold1146-augustus-gene-0.28, maker-scaffold3955-augustus-gene-0.17, maker-scaffold4599-snap-gene-0.49, maker-scaffold9355-augustus-gene-0.20, maker-scaffold1430-augustus-gene-0.33, maker-scaffold2360-snap-gene-2.56, maker-scaffold10575-snap-gene-0.10, snap_masked-scaffold252-abinit-gene-1.5,
snap_masked-scaffold4349-abinit-gene-0.21, snap_masked-scaffold608-abinit-gene-0.18, maker-scaffold1147-snap-gene-0.25, maker-scaffold321-snap-gene-0.16, maker-scaffold6117-snap-gene-0.23, maker-scaffold6384-augustus-gene-0.28, maker-scaffold9966-augustus-gene-0.32, maker-scaffold2130-snap-gene-3.33, maker-scaffold7819-augustus-gene-0.31, maker-scaffold610-augustus-gene-2.53, maker-scaffold4438-augustus-gene-0.36, augustus_masked-scaffold5937-abinit-gene-0.2, maker-scaffold823-augustus-gene-0.8, maker-scaffold692-snap-gene-1.22, snap_masked-scaffold6836-abinit-gene-0.33, snap_masked-scaffold3856-abinit-gene-0.19, maker-scaffold4546-snap-gene-0.43, maker-scaffold2307-snap-gene-0.31, maker-scaffold1365-snap-gene-0.41, maker-scaffold2031-snap-gene-0.41, maker-scaffold404-augustus-gene-0.39, maker-scaffold3958-snap-gene-2.32, maker-scaffold2262-augustus-gene-0.18, augustus_masked-scaffold4671-abinit-gene-2.0, maker-scaffold502-augustus-gene-0.32,
maker-scaffold1152-snap-gene-0.34, maker-scaffold9387-augustus-gene-0.27, snap_masked-scaffold3997-abinit-gene-1.31, maker-scaffold1314-augustus-gene-1.36, snap_masked-scaffold3091-abinit-gene-1.16, snap_masked-scaffold3542-abinit-gene-0.15, maker-scaffold4470-snap-gene-1.30, maker-scaffold9172-snap-gene-0.24, maker-scaffold11836-snap-gene-0.54, augustus_masked-scaffold2372-abinit-gene-1.10, maker-scaffold7085-augustus-gene-0.43, maker-scaffold4599-augustus-gene-0.42, maker-scaffold6042-snap-gene-1.67, maker-scaffold4129-augustus-gene-0.28, maker-scaffold1497-snap-gene-0.36, augustus_masked-scaffold3244-abinit-gene-1.7, snap_masked-scaffold8574-abinit-gene-0.9, maker-scaffold5861-augustus-gene-1.23, maker-scaffold8771-augustus-gene-0.15, maker-scaffold8075-snap-gene-0.17, maker-scaffold3460-snap-gene-2.43, maker-scaffold15654-snap-gene-0.4, maker-scaffold974-augustus-gene-1.32, maker-scaffold1649-snap-gene-0.24, maker-scaffold5041-snap-gene-1.46,
maker-scaffold398-augustus-gene-1.59, maker-scaffold3280-snap-gene-0.43, snap_masked-scaffold3145-abinit-gene-1.35, maker-scaffold3949-snap-gene-0.30, snap_masked-scaffold738-abinit-gene-2.19, maker-scaffold8044-snap-gene-0.13, maker-scaffold1361-augustus-gene-1.49, maker-scaffold5051-augustus-gene-1.23, maker-scaffold16049-snap-gene-0.12, maker-scaffold640-snap-gene-1.26, snap_masked-scaffold2157-abinit-gene-0.13, maker-scaffold3059-snap-gene-0.26, maker-scaffold1229-snap-gene-0.36, snap_masked-scaffold3774-abinit-gene-1.15, maker-scaffold58-augustus-gene-0.34, maker-scaffold203-snap-gene-1.35, maker-scaffold1008-snap-gene-0.45, maker-scaffold2045-snap-gene-1.39, maker-scaffold2985-augustus-gene-0.17, maker-scaffold635-snap-gene-0.43, maker-scaffold1345-augustus-gene-0.47, maker-scaffold5030-snap-gene-0.35, maker-scaffold1027-augustus-gene-0.25, augustus_masked-scaffold1853-abinit-gene-0.0, maker-scaffold4514-snap-gene-0.20,
maker-scaffold1418-augustus-gene-1.40, augustus_masked-scaffold1953-abinit-gene-0.13, maker-scaffold6289-snap-gene-0.44, snap_masked-scaffold3039-abinit-gene-0.19, maker-scaffold11854-augustus-gene-0.14, maker-scaffold165-snap-gene-1.48, maker-scaffold6431-snap-gene-0.7, maker-scaffold1067-snap-gene-0.29, maker-scaffold5042-augustus-gene-0.45, maker-scaffold9182-snap-gene-0.52, maker-scaffold9738-augustus-gene-0.22, maker-scaffold158-snap-gene-0.6, maker-scaffold9087-augustus-gene-0.56, maker-scaffold1750-augustus-gene-1.35, maker-scaffold9955-augustus-gene-0.21, snap_masked-scaffold5477-abinit-gene-1.1, snap_masked-scaffold211-abinit-gene-0.17, augustus_masked-scaffold7214-abinit-gene-0.3, maker-scaffold1080-snap-gene-0.35, maker-scaffold2689-augustus-gene-0.20, maker-scaffold6351-snap-gene-0.56, maker-scaffold3495-snap-gene-0.45, snap_masked-scaffold2107-abinit-gene-0.19, maker-scaffold3196-augustus-gene-0.35, maker-scaffold5494-augustus-gene-0.32,
maker-scaffold89-augustus-gene-0.26, maker-scaffold686-augustus-gene-0.46, maker-scaffold781-snap-gene-0.31, maker-scaffold9738-snap-gene-0.27, maker-scaffold2563-snap-gene-0.48, maker-scaffold2876-augustus-gene-1.28, maker-scaffold2913-snap-gene-3.48, maker-scaffold8012-snap-gene-1.44, maker-scaffold3809-snap-gene-1.60, maker-scaffold4159-snap-gene-0.21, maker-scaffold2223-snap-gene-0.21, maker-scaffold77-augustus-gene-1.30, maker-scaffold5311-snap-gene-2.35, maker-scaffold163-snap-gene-0.13, maker-scaffold1865-snap-gene-0.33, maker-scaffold5899-augustus-gene-0.12, maker-scaffold3838-augustus-gene-2.29, maker-scaffold7170-augustus-gene-0.30, maker-scaffold1743-augustus-gene-1.28, maker-scaffold11196-snap-gene-0.19, maker-scaffold10133-snap-gene-0.44, augustus_masked-scaffold1309-abinit-gene-2.13, maker-scaffold940-augustus-gene-2.22, maker-scaffold7347-snap-gene-2.19, maker-scaffold4301-augustus-gene-0.39,
maker-scaffold10186-snap-gene-0.19, maker-scaffold8307-augustus-gene-0.25, snap_masked-scaffold624-abinit-gene-1.20, snap_masked-scaffold1984-abinit-gene-0.15, maker-scaffold106-augustus-gene-0.25, maker-scaffold2264-augustus-gene-0.43, maker-scaffold1820-snap-gene-0.44, snap_masked-scaffold5218-abinit-gene-0.21, snap_masked-scaffold2730-abinit-gene-0.25, augustus_masked-scaffold4627-abinit-gene-2.4, maker-scaffold3971-augustus-gene-0.66, maker-scaffold1765-snap-gene-0.14, maker-scaffold3958-augustus-gene-4.27, maker-scaffold1004-snap-gene-0.43, maker-scaffold8755-snap-gene-0.11, maker-scaffold624-augustus-gene-0.39, snap_masked-scaffold2662-abinit-gene-0.20, maker-scaffold395-snap-gene-1.23, snap_masked-scaffold2400-abinit-gene-2.29, augustus_masked-scaffold15928-abinit-gene-0.1, maker-scaffold3569-augustus-gene-1.28, maker-scaffold2267-augustus-gene-0.25, maker-scaffold5712-snap-gene-1.44, snap_masked-scaffold2876-abinit-gene-0.9, maker-scaffold11114-augustus-gene-0.50,
augustus_masked-scaffold7167-abinit-gene-1.0, augustus_masked-scaffold9953-abinit-gene-0.0, maker-scaffold6774-snap-gene-0.33, maker-scaffold3042-snap-gene-0.46, augustus_masked-scaffold4556-abinit-gene-0.4, maker-scaffold9418-snap-gene-0.42, maker-scaffold5601-snap-gene-2.45, maker-scaffold3338-augustus-gene-1.22, maker-scaffold5995-snap-gene-1.43, maker-scaffold4709-augustus-gene-1.22, maker-scaffold171-snap-gene-1.61, maker-scaffold2857-augustus-gene-1.20, maker-scaffold1948-augustus-gene-0.39, maker-scaffold1062-augustus-gene-4.21, snap_masked-scaffold2828-abinit-gene-0.27, snap_masked-scaffold321-abinit-gene-0.8, maker-scaffold2606-snap-gene-1.25, maker-scaffold3668-snap-gene-1.51, maker-scaffold630-augustus-gene-0.33, maker-scaffold10665-augustus-gene-0.10, snap_masked-scaffold517-abinit-gene-0.10, maker-scaffold4784-snap-gene-0.43, maker-scaffold4079-snap-gene-0.14, maker-scaffold2371-snap-gene-0.42, maker-scaffold1016-snap-gene-0.24,
snap_masked-scaffold6518-abinit-gene-0.20, snap_masked-scaffold5612-abinit-gene-0.2, maker-scaffold3818-augustus-gene-1.28, maker-scaffold2776-snap-gene-0.35, maker-scaffold1934-snap-gene-1.67, maker-scaffold2615-augustus-gene-3.50, augustus_masked-scaffold12853-abinit-gene-0.0, maker-scaffold2810-augustus-gene-0.20, augustus_masked-scaffold1494-abinit-gene-0.5, maker-scaffold250-snap-gene-0.28, maker-scaffold5821-snap-gene-0.22, augustus_masked-scaffold404-abinit-gene-6.2, maker-scaffold3582-augustus-gene-0.21, snap_masked-scaffold10219-abinit-gene-0.22, maker-scaffold2056-snap-gene-0.37, maker-scaffold2976-snap-gene-0.35, maker-scaffold1795-snap-gene-1.47, maker-scaffold202-augustus-gene-3.35, maker-scaffold22-augustus-gene-0.38, maker-scaffold364-augustus-gene-0.30, augustus_masked-scaffold3266-abinit-gene-2.1, maker-scaffold84-augustus-gene-0.36, maker-scaffold2408-augustus-gene-0.23, maker-scaffold42-snap-gene-0.33, maker-scaffold2475-augustus-gene-0.28,
maker-scaffold8204-snap-gene-0.26, maker-scaffold2209-snap-gene-1.56, maker-scaffold8193-augustus-gene-0.20, maker-scaffold193-augustus-gene-0.30, maker-scaffold2021-augustus-gene-0.28, augustus_masked-scaffold4663-abinit-gene-1.2, maker-scaffold5398-snap-gene-0.29, maker-scaffold1508-augustus-gene-1.38, maker-scaffold9496-snap-gene-0.28, augustus_masked-scaffold2578-abinit-gene-0.5, maker-scaffold4709-snap-gene-1.25, maker-scaffold15732-snap-gene-0.21, maker-scaffold1767-snap-gene-1.34, maker-scaffold14940-snap-gene-0.7, maker-scaffold2572-snap-gene-0.36, maker-scaffold4157-snap-gene-0.28, maker-scaffold6383-snap-gene-0.37, maker-scaffold11836-augustus-gene-0.37, maker-scaffold9972-snap-gene-0.52, maker-scaffold4151-augustus-gene-0.29, maker-scaffold2197-augustus-gene-1.39, maker-scaffold2391-augustus-gene-0.25, maker-scaffold51-snap-gene-3.53, maker-scaffold472-snap-gene-0.17, maker-scaffold3078-augustus-gene-1.22,
maker-scaffold2274-augustus-gene-0.30, augustus_masked-scaffold2153-abinit-gene-1.0, maker-scaffold4621-augustus-gene-1.16, maker-scaffold4918-snap-gene-1.38, maker-scaffold8236-augustus-gene-1.10, maker-scaffold3908-augustus-gene-1.31, snap_masked-scaffold119-abinit-gene-1.14, maker-scaffold373-snap-gene-1.58, maker-scaffold733-snap-gene-1.19, maker-scaffold827-augustus-gene-0.30, maker-scaffold2121-snap-gene-0.29, maker-scaffold11610-augustus-gene-0.6, maker-scaffold5760-augustus-gene-0.20, maker-scaffold2746-snap-gene-0.33, snap_masked-scaffold4874-abinit-gene-0.14, snap_masked-scaffold373-abinit-gene-0.22, augustus_masked-scaffold4690-abinit-gene-0.2, maker-scaffold843-augustus-gene-0.22, maker-scaffold5458-augustus-gene-0.33, maker-scaffold4776-augustus-gene-0.8, maker-scaffold9972-snap-gene-1.51, maker-scaffold2488-snap-gene-0.39, maker-scaffold4484-snap-gene-0.34, maker-scaffold5458-augustus-gene-1.36, maker-scaffold9268-snap-gene-0.44,
maker-scaffold10715-snap-gene-0.3, snap_masked-scaffold17555-abinit-gene-0.6, maker-scaffold4562-augustus-gene-0.13, maker-scaffold5140-augustus-gene-0.26, augustus_masked-scaffold616-abinit-gene-3.0, maker-scaffold4986-snap-gene-0.25, maker-scaffold1036-augustus-gene-0.6, augustus_masked-scaffold5154-abinit-gene-0.6, maker-scaffold4435-snap-gene-0.63, maker-scaffold718-augustus-gene-0.44, snap_masked-scaffold17886-abinit-gene-0.4, snap_masked-scaffold4186-abinit-gene-0.14, maker-scaffold1788-snap-gene-0.18, maker-scaffold8752-snap-gene-0.7, maker-scaffold6472-augustus-gene-2.10, maker-scaffold19718-snap-gene-0.7, maker-scaffold5345-augustus-gene-0.31, maker-scaffold4739-augustus-gene-0.24, maker-scaffold5256-snap-gene-0.22, augustus_masked-scaffold1062-abinit-gene-1.5, snap_masked-scaffold1769-abinit-gene-1.9, maker-scaffold441-augustus-gene-2.33, maker-scaffold3368-snap-gene-1.40, maker-scaffold149-snap-gene-1.35, augustus_masked-scaffold1701-abinit-gene-0.0,
maker-scaffold562-snap-gene-1.47, maker-scaffold11185-augustus-gene-0.22, maker-scaffold6567-snap-gene-0.24, snap_masked-scaffold3225-abinit-gene-0.11, augustus_masked-scaffold6535-abinit-gene-0.6, maker-scaffold4320-augustus-gene-0.31, maker-scaffold553-snap-gene-3.52, snap_masked-scaffold2676-abinit-gene-1.7, maker-scaffold4675-snap-gene-0.21, maker-scaffold5876-snap-gene-1.17, augustus_masked-scaffold750-abinit-gene-0.4, maker-scaffold2525-snap-gene-0.40, maker-scaffold806-snap-gene-1.46, maker-scaffold4349-augustus-gene-2.37, snap_masked-scaffold11304-abinit-gene-0.4, snap_masked-scaffold4286-abinit-gene-1.7, augustus_masked-scaffold789-abinit-gene-1.2, maker-scaffold5151-augustus-gene-0.29, maker-scaffold4696-snap-gene-1.44, maker-scaffold2426-snap-gene-2.18, maker-scaffold4449-snap-gene-0.33, maker-scaffold1994-augustus-gene-1.42, maker-scaffold3640-augustus-gene-0.5, maker-scaffold460-snap-gene-0.35, snap_masked-scaffold2312-abinit-gene-0.18,
maker-scaffold7306-augustus-gene-0.33, maker-scaffold2574-snap-gene-0.14, maker-scaffold3522-augustus-gene-2.25, maker-scaffold1946-snap-gene-1.65, snap_masked-scaffold3048-abinit-gene-0.11, maker-scaffold5346-augustus-gene-0.4, maker-scaffold9320-snap-gene-0.36, maker-scaffold6184-augustus-gene-0.16, maker-scaffold6055-snap-gene-0.7, maker-scaffold674-snap-gene-0.31, maker-scaffold3213-snap-gene-0.28, maker-scaffold2046-augustus-gene-1.39, maker-scaffold131-snap-gene-0.31, maker-scaffold1342-augustus-gene-0.23, maker-scaffold449-snap-gene-0.41, snap_masked-scaffold2199-abinit-gene-1.24, maker-scaffold4924-snap-gene-1.37, maker-scaffold2994-snap-gene-0.45, maker-scaffold3116-augustus-gene-2.41, augustus_masked-scaffold3442-abinit-gene-1.3, maker-scaffold6568-snap-gene-0.21, maker-scaffold973-augustus-gene-3.37, maker-scaffold2879-snap-gene-0.9, snap_masked-scaffold1104-abinit-gene-2.10, maker-scaffold1205-augustus-gene-0.17,
augustus_masked-scaffold358-abinit-gene-0.5, maker-scaffold2179-augustus-gene-0.22, maker-scaffold2626-snap-gene-0.55, augustus_masked-scaffold9978-abinit-gene-0.9, maker-scaffold6476-snap-gene-0.37, augustus_masked-scaffold11367-abinit-gene-0.13, maker-scaffold868-snap-gene-1.30, maker-scaffold3449-augustus-gene-0.33, maker-scaffold16173-augustus-gene-0.2, maker-scaffold2176-snap-gene-0.37, maker-scaffold404-augustus-gene-2.36, maker-scaffold6847-snap-gene-0.58, snap_masked-scaffold5434-abinit-gene-0.13, maker-scaffold2532-augustus-gene-0.31, maker-scaffold14940-snap-gene-0.6, maker-scaffold3853-augustus-gene-1.31, maker-scaffold7352-snap-gene-0.38, snap_masked-scaffold3223-abinit-gene-2.27, maker-scaffold5260-snap-gene-0.15, snap_masked-scaffold5567-abinit-gene-2.14, maker-scaffold263-snap-gene-1.36, maker-scaffold5892-snap-gene-0.25, maker-scaffold1023-augustus-gene-0.40, maker-scaffold941-snap-gene-1.37, maker-scaffold3550-augustus-gene-0.25,
maker-scaffold3165-snap-gene-0.28, maker-scaffold6395-augustus-gene-0.4, maker-scaffold2092-snap-gene-0.33, maker-scaffold1848-snap-gene-0.17, maker-scaffold3601-augustus-gene-0.30, maker-scaffold1824-augustus-gene-0.42, snap_masked-scaffold3521-abinit-gene-0.9, augustus_masked-scaffold925-abinit-gene-2.10, maker-scaffold174-augustus-gene-0.27, maker-scaffold5489-snap-gene-0.32, maker-scaffold2552-snap-gene-0.42, maker-scaffold4826-snap-gene-0.31, maker-scaffold6398-augustus-gene-0.31, maker-scaffold1142-snap-gene-1.48, maker-scaffold8123-snap-gene-0.42, snap_masked-scaffold3853-abinit-gene-0.12, snap_masked-scaffold4305-abinit-gene-0.28, augustus_masked-scaffold1079-abinit-gene-1.6, maker-scaffold1946-snap-gene-1.61, maker-scaffold4509-augustus-gene-0.28, maker-scaffold563-snap-gene-0.40, augustus_masked-scaffold4190-abinit-gene-0.4, maker-scaffold8261-augustus-gene-0.25, augustus_masked-scaffold8819-abinit-gene-0.2, maker-scaffold682-snap-gene-0.52,
maker-scaffold826-augustus-gene-0.28, maker-scaffold194-augustus-gene-0.35, augustus_masked-scaffold664-abinit-gene-3.2, maker-scaffold3714-augustus-gene-3.14, snap_masked-scaffold2600-abinit-gene-0.17, maker-scaffold4918-augustus-gene-1.31, maker-scaffold7415-snap-gene-1.15, snap_masked-scaffold12946-abinit-gene-0.14, maker-scaffold3775-augustus-gene-0.24, augustus_masked-scaffold475-abinit-gene-0.0, maker-scaffold536-augustus-gene-0.9, maker-scaffold6969-augustus-gene-0.36, maker-scaffold8624-augustus-gene-0.16, maker-scaffold9611-augustus-gene-0.26, maker-scaffold1075-snap-gene-1.26, maker-scaffold297-snap-gene-1.49, maker-scaffold5700-augustus-gene-0.16, maker-scaffold8798-snap-gene-0.20, augustus_masked-scaffold2557-abinit-gene-1.1, maker-scaffold941-augustus-gene-1.27, maker-scaffold3250-augustus-gene-1.23, maker-scaffold8746-snap-gene-0.30, maker-scaffold2042-snap-gene-2.42, maker-scaffold2042-augustus-gene-0.36, maker-scaffold1084-augustus-gene-0.27,
maker-scaffold1075-snap-gene-1.25, maker-scaffold1865-snap-gene-0.36, snap_masked-scaffold1456-abinit-gene-1.8, snap_masked-scaffold8652-abinit-gene-0.19, maker-scaffold3853-snap-gene-0.34, maker-scaffold9740-snap-gene-0.15, maker-scaffold2471-snap-gene-0.23, augustus_masked-scaffold5866-abinit-gene-0.6, snap_masked-scaffold4766-abinit-gene-0.32, maker-scaffold4767-augustus-gene-0.15, snap_masked-scaffold9869-abinit-gene-1.8, snap_masked-scaffold94-abinit-gene-0.37, maker-scaffold574-snap-gene-1.33, maker-scaffold812-snap-gene-2.39, maker-scaffold4415-snap-gene-0.37, maker-scaffold3619-snap-gene-0.16, maker-scaffold1910-augustus-gene-0.25, maker-scaffold1962-augustus-gene-0.32, maker-scaffold4163-augustus-gene-1.30, maker-scaffold2233-augustus-gene-0.28, maker-scaffold3287-snap-gene-1.18, maker-scaffold4892-snap-gene-0.46, maker-scaffold10220-augustus-gene-0.22, maker-scaffold1976-snap-gene-0.26, maker-scaffold5477-augustus-gene-0.40,
maker-scaffold3333-snap-gene-1.40, maker-scaffold3436-snap-gene-0.35, maker-scaffold135-snap-gene-1.49, maker-scaffold231-snap-gene-2.48, maker-scaffold7009-augustus-gene-2.27, maker-scaffold3914-augustus-gene-0.20, maker-scaffold16778-snap-gene-0.2, snap_masked-scaffold1309-abinit-gene-1.20, maker-scaffold4349-snap-gene-0.40, maker-scaffold3861-augustus-gene-0.22, snap_masked-scaffold6769-abinit-gene-0.20, maker-scaffold1757-augustus-gene-1.46, maker-scaffold6231-augustus-gene-0.31, augustus_masked-scaffold10287-abinit-gene-0.7, snap_masked-scaffold1980-abinit-gene-0.10, maker-scaffold4944-snap-gene-1.51, maker-scaffold3196-snap-gene-0.47, augustus_masked-scaffold10605-abinit-gene-0.7, maker-scaffold3083-augustus-gene-0.25, maker-scaffold3426-snap-gene-0.22, maker-scaffold5522-augustus-gene-0.32, maker-scaffold5712-snap-gene-1.38, snap_masked-C8519721-abinit-gene-0.1, maker-scaffold8228-augustus-gene-0.31, maker-scaffold8920-snap-gene-0.7,
maker-scaffold5528-snap-gene-0.16, maker-scaffold4397-snap-gene-0.29, maker-scaffold404-snap-gene-0.50, maker-scaffold2746-snap-gene-0.39, maker-scaffold2300-augustus-gene-1.15, maker-scaffold1794-snap-gene-0.40, snap_masked-scaffold2033-abinit-gene-0.17, snap_masked-scaffold8127-abinit-gene-0.11, snap_masked-scaffold3971-abinit-gene-0.28, augustus_masked-scaffold100-abinit-gene-1.5, augustus_masked-scaffold15942-abinit-gene-0.0, maker-scaffold445-snap-gene-1.33, maker-scaffold1119-snap-gene-1.38, maker-scaffold1677-snap-gene-0.18, snap_masked-scaffold6771-abinit-gene-0.28, maker-scaffold2806-augustus-gene-0.45, maker-scaffold4644-augustus-gene-1.38, augustus_masked-scaffold51-abinit-gene-3.1, maker-scaffold895-snap-gene-0.45, augustus_masked-scaffold2443-abinit-gene-4.3, maker-scaffold6473-augustus-gene-0.10, snap_masked-scaffold9276-abinit-gene-1.14, maker-scaffold3415-augustus-gene-0.19, maker-scaffold2056-augustus-gene-0.33, maker-scaffold5749-snap-gene-0.47,
maker-scaffold738-snap-gene-2.52, augustus_masked-scaffold7549-abinit-gene-0.1, maker-scaffold1214-augustus-gene-1.20, augustus_masked-scaffold4064-abinit-gene-0.7, maker-scaffold2395-augustus-gene-0.22, snap_masked-scaffold257-abinit-gene-0.13, maker-scaffold240-snap-gene-0.40, maker-scaffold2242-snap-gene-0.32, maker-scaffold2786-augustus-gene-0.31, maker-scaffold7403-augustus-gene-0.7, maker-scaffold2640-augustus-gene-0.38, maker-scaffold3116-snap-gene-2.50, maker-scaffold1004-augustus-gene-1.27, maker-scaffold5681-augustus-gene-0.32, augustus_masked-scaffold1290-abinit-gene-0.9, maker-scaffold8050-snap-gene-0.41, maker-scaffold926-snap-gene-1.18, maker-scaffold7057-augustus-gene-0.31, snap_masked-scaffold7842-abinit-gene-1.20, snap_masked-scaffold16029-abinit-gene-0.14, maker-scaffold906-snap-gene-0.53, maker-scaffold2530-augustus-gene-0.37, maker-scaffold2394-snap-gene-1.44, maker-scaffold1827-augustus-gene-0.26, maker-scaffold2923-snap-gene-2.26,
maker-scaffold5866-augustus-gene-0.34, maker-scaffold8457-augustus-gene-0.27, maker-scaffold2428-augustus-gene-1.28, maker-scaffold12608-snap-gene-0.27, snap_masked-scaffold9301-abinit-gene-0.11, maker-scaffold5125-augustus-gene-0.24, maker-scaffold4252-snap-gene-0.52, maker-scaffold1256-augustus-gene-0.26, maker-scaffold2071-augustus-gene-1.40, snap_masked-scaffold1265-abinit-gene-0.19, snap_masked-scaffold2236-abinit-gene-1.36, maker-scaffold5502-snap-gene-0.25, augustus_masked-scaffold3042-abinit-gene-0.8, maker-scaffold6207-snap-gene-0.32, maker-scaffold3338-augustus-gene-1.27, augustus_masked-scaffold2252-abinit-gene-0.3, maker-scaffold8404-snap-gene-0.53, maker-scaffold11062-snap-gene-0.21, maker-scaffold1300-augustus-gene-2.41, maker-scaffold3665-augustus-gene-0.23, maker-scaffold3770-augustus-gene-0.34, maker-scaffold5193-augustus-gene-1.15, maker-scaffold1199-snap-gene-0.13, maker-scaffold1605-augustus-gene-1.42, maker-scaffold3737-snap-gene-1.13
